antheraxanthin and violaxanthin biosynthesis

Organism: Brachypodium distachyon
Source: BrachyCyc Gramene table (computationally predicted pathway/genome database)

Identifier: PWY-5945
Synonyms: xanthophyll cycle; VAZ cycle; violaxanthin, antheraxanthin and zeaxanthin cycle
Pathway class: C40 Carotenoid Biosynthesis; Metabolite Interconversion
Evidence in the reference record: computational, experimental
References: PMID 12237386

Summary (from the reference record of this pathway):
General information: Carotenoids with cyclic ends are integral constituents of plants, algae and cyanobacteria photosynthetic reaction centers. Animals, including humans, cannot synthesize carotenoids, although they are an essential source of retinoids and vitamin A. These isoprenoids pigments are lipid-soluble and are involved in a variety of functions including: protection against photooxidative stress through energy-dissipation of excess light absorbed by the antenna pigments; light-harvest for photosynthesis; the prominent lutein, as well as zeaxanthin, are involved in the reduction of cataract and macular degeneration; others are exploited as coloring agents in flowers and fruits to attract pollinators (and in industry as food colorant) and agents of seed dispersal; finally they are precursors for the plant growth hormone abscisic acid and vitamin A (for a succinct review of the applications of carotenoids, see [PMID 15012246]). Carotenoids are C40 isoprenoids which consist of eight isoprene units and can be divided in two major groups: carotene and xanthophylls. Carotenes are linear or cyclized hydrocarbons such as lycopene, α-carotene and β-carotene. Xanthophylls are oxygenated derivatives (epoxy, keto or hydroxyl groups) of carotenes; for example: lutein, zeaxanthin. The carotenoid composition varies from species to species; the concentration and composition of xanthophylls are affected by light intensity and the accumulation of specific carotenoids in fruit and flower chromoplasts is a highly, developmentally regulated process [PMID 12232210, 8485401]. Important carotenoids variations are observed during fruit ripening (for review, see [PMID 10205893]). Higher plant chloroplasts typically accumulate lutein, β-carotene, violaxanthin and neoxanthin in the thylakoid membrane-bound photosystems [PMID 1885603]. β-Carotene is generally found in the reaction center where it plays a critical photoprotective role by quenching triplet chlorophyll and singlet oxygen, and can undergo rapid degradation during photooxidation. Adjacent to the reaction centers, in the core complex proteins, β-carotene and lutein can be found [PMID 1885603, 8444169]. Finally, the surrounding antenna complexes contain xanthophylls (lutein, violaxanthin and neoxanthin) [PMID 1885603, 8444169]. In the chromoplasts of ripening fruits and flower petals, and in the chloroplasts of senescing leaves, the carotenoids are found in membranes or in oil bodies or other structures within the stroma. This pathway: The epoxidation reaction of the xanthophyll cycle consists of the conversion of zeaxanthin to antheraxanthin and violaxanthin and is carried out by the zeaxanthin epoxidase. The isolated cDNA for this enzyme from tobacco was used to identify potential epoxidases of other plants. It has been demonstrated that in Arabidopsis plants defective in osmotic stress-regulated gene induction the LOS6/ABA1 gene encodes a zeaxanthin epoxidase that functions in ABA biosynthesis [PMID 11779861].

Reaction steps:
1. H+ + antheraxanthin + L-ascorbate => zeaxanthin + dehydroascorbate + H2O (EC 1.10.99.3; RXN-7985)
   enzyme: violaxanthin de-epoxidase activity, encoded by BRADI5G07390, BRADI2G48230
   follows step 2
2. zeaxanthin + 2 reduced ferredoxin [iron-sulfur] cluster + 2 H+ + dioxygen => antheraxanthin + 2 oxidized ferredoxin [iron-sulfur] cluster + H2O (EC 1.14.13.90; RXN-7978)
   enzyme: unnamed (annotated "abscisic acid biosynthetic process"), encoded by BRADI5G11750
3. H+ + violaxanthin + L-ascorbate => antheraxanthin + dehydroascorbate + H2O (EC 1.10.99.3; RXN-7984)
   enzyme: violaxanthin de-epoxidase activity, encoded by BRADI5G07390, BRADI2G48230
   follows step 4
4. antheraxanthin + 2 reduced ferredoxin [iron-sulfur] cluster + 2 H+ + dioxygen => violaxanthin + 2 oxidized ferredoxin [iron-sulfur] cluster + H2O (EC 1.14.13.90; RXN-7979)
   enzyme: unnamed (annotated "abscisic acid biosynthetic process"), encoded by BRADI5G11750
   follows step 2

Genes (3): BRADI5G07390, BRADI2G48230, BRADI5G11750
